Nitrogen metabolism - Streptomyces chartreusis
KEGG pathway scha00910
Organism: Streptomyces chartreusis (Prokaryotes > Bacteria > Actinomycetota > Streptomyces)
Genes are placed on KEGG's reference pathway by orthology. The organism may not use every step.
Class: Metabolism > Energy metabolism

The biological process of the nitrogen cycle is a complex interplay among different microorganisms catalyzing different reactions, where nitrogen is found in various oxidation states ranging from +5 in nitrate to -3 in ammonia. The core nitrogen cycle involves four reduction pathways and two oxidation pathways. Nitrogen fixation is the process of reducing atmospheric molecular nitrogen to ammonia, a biologically useful reduced form incorporated into amino acids and other vital compounds. The ability of fixing atmospheric nitrogen by the nitrogenase enzyme complex is present in restricted prokaryotes (diazotrophs). The other reduction pathways are assimilatory nitrate reduction and dissimilatory nitrate reduction both for conversion to ammonia, and denitrification. Denitrification is a respiration in which nitrate or nitrite is reduced as a terminal electron acceptor under low oxygen or anoxic conditions, producing gaseous nitrogen compounds (N2, NO and N2O) to the atmosphere. The two oxidation pathways are nitrification and anaerobic ammonium oxidation (anammox). Nitrification is the oxidation of ammonia (NH3) with oxygen into nitrite followed by the oxidation of nitrite into nitrate. The first step is performed by ammonia-oxidizing microorganisms (e.g., Nitrosomonas and Nitrosococcus) and the second step by nitrite-oxidizing microorganisms (e.g., Nitrobacter). Anammox is a biochemical process of oxidizing ammonium (NH4+) into dinitrogen gas (N2) using nitrite as an electron acceptor. It occurs in the anammoxosome, a membrane bound compartment inside the cytoplasm, of anammox bacteria (e.g., Planctomycetes).

Dissimilatory nitrate reduction, nitrate => ammonia (module M00530, complete in this genome)
Step 1: Nitrate => Nitrite. Nitrite + Acceptor + H2O <=> Nitrate + Reduced acceptor (R00798, EC 1.7.99.-). Catalysed by assimilatory nitrate reductase electron transfer subunit: CP983_29485; nitrate reductase / nitrite oxidoreductase, alpha subunit: CP983_01340, CP983_07875, CP983_10805; nitrate reductase / nitrite oxidoreductase, beta subunit: narH (CP983_01345), narH (CP983_07880), narH (CP983_10810); assimilatory nitrate reductase catalytic subunit: CP983_29540; nitrate reductase gamma subunit: narI (CP983_01355), narI (CP983_07890), narI (CP983_10820). Alternatively: Nitrate + Hydroquinone <=> Nitrite + Quinone + H2O (R09497, EC 1.7.5.1). Catalysed by nitrate reductase / nitrite oxidoreductase, alpha subunit: CP983_01340, CP983_07875, CP983_10805; nitrate reductase / nitrite oxidoreductase, beta subunit: narH; nitrate reductase gamma subunit: narI.
Step 2: Nitrite => Ammonia. Ammonia + 3 NAD+ + 2 H2O <=> Nitrite + 3 NADH + 3 H+ (R00787, EC 1.7.1.15). Catalysed by nitrite reductase (NADH) large subunit: CP983_29480; nitrite reductase (NADH) small subunit: nirD (CP983_29475).

Further reactions
* Ammonia => L-Glutamine. ATP + L-Glutamate + Ammonia <=> ADP + Orthophosphate + L-Glutamine (R00253, EC 6.3.1.2). Catalysed by glutamine synthetase: CP983_34985, CP983_05200, CP983_06160, CP983_31020, CP983_31200, glnA (CP983_31260).
* L-Glutamate <=> Ammonia. L-Glutamate + NAD+ + H2O <=> 2-Oxoglutarate + Ammonia + NADH + H+ (R00243, EC 1.4.1.2, 1.4.1.3). Catalysed by glutamate dehydrogenase (NAD(P)+): CP983_06350; glutamate dehydrogenase: CP983_26270.
* L-Glutamate <=> Ammonia. L-Glutamate + NADP+ + H2O <=> 2-Oxoglutarate + Ammonia + NADPH + H+ (R00248, EC 1.4.1.13, 1.4.1.3, 1.4.1.4). Catalysed by glutamate dehydrogenase (NAD(P)+): CP983_06350; glutamate dehydrogenase (NADP+): CP983_39765; glutamate synthase (NADPH) large chain: CP983_32185; glutamate synthase (NADPH) small chain: CP983_32190, CP983_32595.
* L-Glutamine => L-Glutamate. 2 L-Glutamate + NADP+ <=> L-Glutamine + 2-Oxoglutarate + NADPH + H+ (R00114, EC 1.4.1.13). Catalysed by glutamate synthase (NADPH) large chain: CP983_32185; glutamate synthase (NADPH) small chain: CP983_32190, CP983_32595.
* CO2 => HCO3-. HCO3- + H+ <=> CO2 + H2O (R10092, EC 4.2.1.1). Catalysed by carbonic anhydrase: CP983_31835, CP983_10240, CP983_19350, CP983_22895, CP983_29450.
* 2-Nitropropane => Nitrite. Ethylnitronate + Oxygen + Reduced FMN <=> Acetaldehyde + Nitrite + FMN + H2O (R00025, EC 1.13.12.16). Catalysed by nitronate monooxygenase: CP983_42220, CP983_28955.
* Nitrile => Ammonia. Nitrile + 2 H2O <=> Carboxylate + Ammonia (R00540, EC 3.5.5.1). Catalysed by nitrilase: CP983_01905.

Other genes on the map
* CP983_01315: NarK/NasA family nitrate transporter [K02575]
* CP983_26465: NarK/NasA family nitrate transporter [K02575]

Modules complete in this genome
* Dissimilatory nitrate reduction, nitrate => ammonia (M00530)
